EMBL GEMs Caryophanon tenue DSM 14152: Anaplerotic Reactions
Organism: Caryophanon tenue DSM 14152
5 reactions and 6 genes.
The model file names no subsystems; reactions are grouped by the subsystem or pathway that their identifiers have in BiGG, VMH, KEGG or MetaCyc, so a group may be only a fragment of its pathway.

- Isocitrate => Glyoxylate + Succinate in the cytosol. Isocitrate lyase (EC 4.1.3.1), encoded by WP_066544578.1.
- Acetyl-CoA + Glyoxylate + H2O => CoA + H+ + L-Malate in the cytosol. Malate synthase (EC 2.3.3.9), encoded by WP_066542796.1.
- H2O + Diphosphate => H+ + 2 Phosphate in the cytosol. Inorganic diphosphatase (EC 3.6.1.1), encoded by WP_066542138.1 or WP_066543068.1 or WP_066546366.1.
- H2O + Inorganic triphosphate => H+ + Phosphate + Diphosphate in the cytosol. Inorganic triphosphatase (EC 3.6.1.25), encoded by WP_066543068.1.
- ATP + Oxaloacetate => ADP + CO2 + Phosphoenolpyruvate in the cytosol. Phosphoenolpyruvate carboxykinase (EC 4.1.1.49), encoded by WP_066542071.1.

Genes: WP_066544578.1, WP_066542796.1, WP_066542138.1, WP_066543068.1, WP_066546366.1, WP_066542071.1